# Purine metabolism - Janibacter sp. YB324
KEGG pathway jay00230
Organism: Janibacter sp. YB324 (Prokaryotes > Bacteria > Actinomycetota > Janibacter)
Projected from a reference pathway through KEGG orthologs, so not all of it need apply to this organism.
Only part of this genome's gene assignments is listed here.
Class: Metabolism > Nucleotide metabolism

[De novo purine biosynthesis, PRPP + glutamine => IMP (module M00048, complete in this genome)]
1) 5-Phospho-alpha-D-ribose 1-diphosphate + L-Glutamine => 5-Phosphoribosylamine. 5-Phosphoribosylamine + Diphosphate + L-Glutamate <=> L-Glutamine + 5-Phospho-alpha-D-ribose 1-diphosphate + H2O (R01072, EC 2.4.2.14). Catalysed by amidophosphoribosyltransferase: H7A72_01205.
2) 5-Phosphoribosylamine => 5'-Phosphoribosylglycinamide. ATP + 5-Phosphoribosylamine + Glycine <=> ADP + Orthophosphate + 5'-Phosphoribosylglycinamide (R04144, EC 6.3.4.13). Catalysed by phosphoribosylamine---glycine ligase: purD (H7A72_01125).
3) 5'-Phosphoribosylglycinamide => 5'-Phosphoribosyl-N-formylglycinamide. 10-Formyltetrahydrofolate + 5'-Phosphoribosylglycinamide <=> Tetrahydrofolate + 5'-Phosphoribosyl-N-formylglycinamide (R04325, EC 2.1.2.2). Catalysed by phosphoribosylglycinamide formyltransferase 1: H7A72_12045.
4) 5'-Phosphoribosyl-N-formylglycinamide => 2-(Formamido)-N1-(5'-phosphoribosyl)acetamidine. ATP + 5'-Phosphoribosyl-N-formylglycinamide + L-Glutamine + H2O <=> ADP + Orthophosphate + 2-(Formamido)-N1-(5'-phosphoribosyl)acetamidine + L-Glutamate (R04463, EC 6.3.5.3). Catalysed by phosphoribosylformylglycinamidine synthase subunit PurS: purS (H7A72_01165); phosphoribosylformylglycinamidine synthase subunit PurQ / glutaminase: purQ (H7A72_01170); phosphoribosylformylglycinamidine synthase subunit PurL: purL (H7A72_01175).
5) 2-(Formamido)-N1-(5'-phosphoribosyl)acetamidine => Aminoimidazole ribotide. ATP + 2-(Formamido)-N1-(5'-phosphoribosyl)acetamidine <=> ADP + Orthophosphate + Aminoimidazole ribotide (R04208, EC 6.3.3.1). Catalysed by phosphoribosylformylglycinamidine cyclo-ligase: H7A72_01210.
6) Aminoimidazole ribotide => 5-Carboxyamino-1-(5-phospho-D-ribosyl)imidazole. ATP + Aminoimidazole ribotide + HCO3- <=> ADP + Orthophosphate + 5-Carboxyamino-1-(5-phospho-D-ribosyl)imidazole (R07404, EC 6.3.4.18). Catalysed by 5-(carboxyamino)imidazole ribonucleotide synthase: H7A72_11525.
7) 5-Carboxyamino-1-(5-phospho-D-ribosyl)imidazole <=> 1-(5-Phospho-D-ribosyl)-5-amino-4-imidazolecarboxylate (R07405, EC 5.4.99.18). Catalysed by 5-(carboxyamino)imidazole ribonucleotide mutase: purE (H7A72_11520).
8) 1-(5-Phospho-D-ribosyl)-5-amino-4-imidazolecarboxylate <=> 1-(5'-Phosphoribosyl)-5-amino-4-(N-succinocarboxamide)-imidazole. ATP + 1-(5-Phospho-D-ribosyl)-5-amino-4-imidazolecarboxylate + L-Aspartate <=> ADP + Orthophosphate + 1-(5'-Phosphoribosyl)-5-amino-4-(N-succinocarboxamide)-imidazole (R04591, EC 6.3.2.6). Catalysed by phosphoribosylaminoimidazole-succinocarboxamide synthase: H7A72_01145.
9) 1-(5'-Phosphoribosyl)-5-amino-4-(N-succinocarboxamide)-imidazole <=> 1-(5'-Phosphoribosyl)-5-amino-4-imidazolecarboxamide. 1-(5'-Phosphoribosyl)-5-amino-4-(N-succinocarboxamide)-imidazole <=> Fumarate + 1-(5'-Phosphoribosyl)-5-amino-4-imidazolecarboxamide (R04559, EC 4.3.2.2). Catalysed by adenylosuccinate lyase: purB (H7A72_14495).
10) 1-(5'-Phosphoribosyl)-5-amino-4-imidazolecarboxamide => 1-(5'-Phosphoribosyl)-5-formamido-4-imidazolecarboxamide. 10-Formyltetrahydrofolate + 1-(5'-Phosphoribosyl)-5-amino-4-imidazolecarboxamide <=> Tetrahydrofolate + 1-(5'-Phosphoribosyl)-5-formamido-4-imidazolecarboxamide (R04560, EC 2.1.2.3). Catalysed by phosphoribosylaminoimidazolecarboxamide formyltransferase / IMP cyclohydrolase: purH (H7A72_12040).
11) 1-(5'-Phosphoribosyl)-5-formamido-4-imidazolecarboxamide <=> IMP. IMP + H2O <=> 1-(5'-Phosphoribosyl)-5-formamido-4-imidazolecarboxamide (R01127, EC 3.5.4.10). Catalysed by phosphoribosylaminoimidazolecarboxamide formyltransferase / IMP cyclohydrolase: purH.

[Guanine ribonucleotide biosynthesis, IMP => GDP,GTP (module M00050, complete in this genome)]
1) IMP => Xanthosine 5'-phosphate. IMP + NAD+ + H2O <=> Xanthosine 5'-phosphate + NADH + H+ (R01130, EC 1.1.1.205). Catalysed by IMP dehydrogenase: H7A72_12260, guaB (H7A72_12295).
2) Xanthosine 5'-phosphate => GMP. ATP + Xanthosine 5'-phosphate + Ammonia <=> AMP + Diphosphate + GMP (R01230, EC 6.3.5.2). Catalysed by GMP synthase (glutamine-hydrolysing): guaA (H7A72_12235). Alternatively: ATP + Xanthosine 5'-phosphate + L-Glutamine + H2O <=> AMP + Diphosphate + GMP + L-Glutamate (R01231, EC 6.3.5.2). Catalysed by GMP synthase (glutamine-hydrolysing): guaA.
3) GMP <=> GDP. ATP + GMP <=> ADP + GDP (R00332, EC 2.7.4.8). Catalysed by guanylate kinase: gmk (H7A72_08835).
4) GDP <=> GTP. ATP + GDP <=> ADP + GTP (R00330, EC 2.7.4.6). Catalysed by nucleoside-diphosphate kinase: ndk (H7A72_10340).

[Adenine ribonucleotide biosynthesis, IMP => ADP,ATP (module M00049, complete in this genome)]
1) IMP => N6-(1,2-Dicarboxyethyl)-AMP. GTP + IMP + L-Aspartate <=> GDP + Orthophosphate + N6-(1,2-Dicarboxyethyl)-AMP (R01135, EC 6.3.4.4). Catalysed by adenylosuccinate synthase: H7A72_01110.
2) N6-(1,2-Dicarboxyethyl)-AMP => AMP. N6-(1,2-Dicarboxyethyl)-AMP <=> Fumarate + AMP (R01083, EC 4.3.2.2). Catalysed by adenylosuccinate lyase: purB.
3) AMP <=> ADP. ATP + AMP <=> 2 ADP (R00127, EC 2.7.4.3). Catalysed by adenylate kinase: H7A72_02950.
4) ADP <=> ATP. ATP + NDP <=> ADP + Nucleoside triphosphate (R00331, EC 2.7.4.6). Catalysed by nucleoside-diphosphate kinase: ndk.

[Adenine ribonucleotide degradation, AMP => Urate (module M00958, partly present)]
1) AMP => IMP. Reaction R00181.
2) IMP => Inosine. IMP + H2O <=> Inosine + Orthophosphate (R01126, EC 3.1.3.5). Catalysed by 5'-nucleotidase: H7A72_02025.
3) From the substrate of step 1: AMP => Adenosine. AMP + H2O <=> Adenosine + Orthophosphate (R00183, EC 3.1.3.5). Catalysed by 5'-nucleotidase: H7A72_02025.
4) Adenosine => Inosine. Adenosine + H2O <=> Inosine + Ammonia (R01560, EC 3.5.4.4). Catalysed by adenosine deaminase: H7A72_02715, H7A72_11715; purine-nucleoside/S-methyl-5'-thioadenosine phosphorylase / adenosine deaminase: pgeF (H7A72_05815).
5) Inosine <=> Hypoxanthine. Inosine + Orthophosphate <=> Hypoxanthine + alpha-D-Ribose 1-phosphate (R01863, EC 2.4.2.1). Catalysed by purine-nucleoside phosphorylase: H7A72_11685; purine-nucleoside/S-methyl-5'-thioadenosine phosphorylase / adenosine deaminase: pgeF.
6) Hypoxanthine => Xanthine. Hypoxanthine + NAD+ + H2O <=> Xanthine + NADH + H+ (R01768, EC 1.17.1.4). Catalysed by xanthine dehydrogenase YagR molybdenum-binding subunit: H7A72_06070; xanthine dehydrogenase YagT iron-sulfur-binding subunit: H7A72_06080.
7) Xanthine => Urate. Xanthine + NAD+ + H2O <=> Urate + NADH + H+ (R02103, EC 1.17.1.4). Catalysed by xanthine dehydrogenase YagR molybdenum-binding subunit: H7A72_06070; xanthine dehydrogenase YagT iron-sulfur-binding subunit: H7A72_06080.

[Deoxyribonucleotide biosynthesis, ADP/GDP/CDP/UDP => dATP/dGTP/dCTP/dUTP (module M00053, partly present)]
1) ADP => dADP. dADP + Thioredoxin disulfide + H2O <=> Thioredoxin + ADP (R02017, EC 1.17.4.1). Catalysed by ribonucleoside-diphosphate reductase alpha chain: H7A72_05605.
2) dADP <=> dATP. ATP + dADP <=> ADP + dATP (R01137, EC 2.7.4.6). Catalysed by nucleoside-diphosphate kinase: ndk.
3) New starting compound: GDP => dGDP. dGDP + Thioredoxin disulfide + H2O <=> GDP + Thioredoxin (R02019, EC 1.17.4.1). Catalysed by ribonucleoside-diphosphate reductase alpha chain: H7A72_05605.
4) dGDP <=> dGTP. ATP + dGDP <=> ADP + dGTP (R01857, EC 2.7.4.6). Catalysed by nucleoside-diphosphate kinase: ndk.
5) New starting compound: CDP => dCDP. dCDP + Thioredoxin disulfide + H2O <=> Thioredoxin + CDP (R02024, EC 1.17.4.1). Catalysed by ribonucleoside-diphosphate reductase alpha chain: H7A72_05605.
6) dCDP => dCTP. ATP + dCDP <=> ADP + dCTP (R02326, EC 2.7.4.6). Catalysed by nucleoside-diphosphate kinase: ndk.
7) New starting compound: UDP => dUDP. dUDP + Thioredoxin disulfide + H2O <=> Thioredoxin + UDP (R02018, EC 1.17.4.1). Catalysed by ribonucleoside-diphosphate reductase alpha chain: H7A72_05605.
8) dUDP => dUTP. ATP + dUDP <=> ADP + dUTP (R02331, EC 2.7.4.6). Catalysed by nucleoside-diphosphate kinase: ndk.

[Guanine ribonucleotide degradation, GMP => Urate (module M00959, partly present)]
1) GMP => Guanosine. GMP + H2O <=> Guanosine + Orthophosphate (R01227, EC 3.1.3.5). Catalysed by 5'-nucleotidase: H7A72_02025.
2) Guanosine <=> Guanine. Guanosine + Orthophosphate <=> Guanine + alpha-D-Ribose 1-phosphate (R02147, EC 2.4.2.1). Catalysed by purine-nucleoside phosphorylase: H7A72_11685; purine-nucleoside/S-methyl-5'-thioadenosine phosphorylase / adenosine deaminase: pgeF.
3) Guanine => Xanthine. Reaction R01676.
4) Xanthine => Urate. Reaction R02103 (H7A72_06070, H7A72_06080), as in step 7 of module M00958.

[Further reactions]
  D-Ribose 5-phosphate => 5-Phospho-alpha-D-ribose 1-diphosphate. ATP + D-Ribose 5-phosphate <=> AMP + 5-Phospho-alpha-D-ribose 1-diphosphate (R01049, EC 2.7.6.1). Catalysed by ribose-phosphate pyrophosphokinase: H7A72_12695.
  1-(5'-Phosphoribosyl)-5-amino-4-imidazolecarboxamide <=> 5-Amino-4-imidazolecarboxyamide. 1-(5'-Phosphoribosyl)-5-amino-4-imidazolecarboxamide + Diphosphate <=> 5-Amino-4-imidazolecarboxyamide + 5-Phospho-alpha-D-ribose 1-diphosphate (R04378, EC 2.4.2.7). Catalysed by adenine phosphoribosyltransferase: H7A72_07350.
  Hypoxanthine => IMP. IMP + Diphosphate <=> Hypoxanthine + 5-Phospho-alpha-D-ribose 1-diphosphate (R01132, EC 2.4.2.8). Catalysed by hypoxanthine phosphoribosyltransferase: hpt (H7A72_13240).
  Adenine <=> Deoxyadenosine. Deoxyadenosine + Orthophosphate <=> Adenine + 2-Deoxy-D-ribose 1-phosphate (R02557, EC 2.4.2.1). Catalysed by purine-nucleoside phosphorylase: H7A72_11685.
  dAMP <=> dADP. ATP + dAMP <=> ADP + dADP (R01547, EC 2.7.4.3). Catalysed by adenylate kinase: H7A72_02950.
  dAMP <=> Deoxyadenosine. dAMP + H2O <=> Deoxyadenosine + Orthophosphate (R02088, EC 3.1.3.5). Catalysed by 5'-nucleotidase: H7A72_02025.
  Deoxyadenosine => Deoxyinosine. Deoxyadenosine + H2O <=> Deoxyinosine + Ammonia (R02556, EC 3.5.4.4). Catalysed by adenosine deaminase: H7A72_02715, H7A72_11715.
  Deoxyinosine <=> Hypoxanthine. Deoxyinosine + Orthophosphate <=> Hypoxanthine + 2-Deoxy-D-ribose 1-phosphate (R02748, EC 2.4.2.1). Catalysed by purine-nucleoside phosphorylase: H7A72_11685.
  AMP <=> Adenine. AMP + Diphosphate <=> Adenine + 5-Phospho-alpha-D-ribose 1-diphosphate (R00190, EC 2.4.2.7). Catalysed by adenine phosphoribosyltransferase: H7A72_07350.
  Adenosine <=> AMP. ATP + Adenosine <=> ADP + AMP (R00185, EC 2.7.1.20). Catalysed by adenosine kinase: H7A72_06600.
  Adenosine <=> Adenine. Adenosine + Orthophosphate <=> Adenine + alpha-D-Ribose 1-phosphate (R01561, EC 2.4.2.1). Catalysed by purine-nucleoside phosphorylase: H7A72_11685; purine-nucleoside/S-methyl-5'-thioadenosine phosphorylase / adenosine deaminase: pgeF.
  Xanthine => Xanthosine 5'-phosphate. Xanthosine 5'-phosphate + Diphosphate <=> Xanthine + 5-Phospho-alpha-D-ribose 1-diphosphate (R02142, EC 2.4.2.8). Catalysed by hypoxanthine phosphoribosyltransferase: hpt.
  Xanthosine 5'-phosphate => Xanthosine. Xanthosine 5'-phosphate + H2O <=> Xanthosine + Orthophosphate (R02719, EC 3.1.3.5). Catalysed by 5'-nucleotidase: H7A72_02025.
  Xanthosine <=> Xanthine. Xanthosine + Orthophosphate <=> Xanthine + alpha-D-Ribose 1-phosphate (R02297, EC 2.4.2.1). Catalysed by purine-nucleoside phosphorylase: H7A72_11685.
  ADP => P1,P4-Bis(5'-adenosyl)tetraphosphate. ADP + ATP <=> Orthophosphate + P1,P4-Bis(5'-adenosyl)tetraphosphate (R00126, EC 2.7.7.53). Catalysed by ATP adenylyltransferase: H7A72_07270.
  ATP => 3',5'-Cyclic AMP. ATP <=> 3',5'-Cyclic AMP + Diphosphate (R00089, EC 4.6.1.1). Catalysed by adenylate cyclase: H7A72_11545.
  GMP => IMP. IMP + Ammonia + NADP+ <=> GMP + NADPH + H+ (R01134, EC 1.7.1.7). Catalysed by GMP reductase: H7A72_01305.
  Guanine => GMP. GMP + Diphosphate <=> Guanine + 5-Phospho-alpha-D-ribose 1-diphosphate (R01229, EC 2.4.2.8). Catalysed by hypoxanthine phosphoribosyltransferase: hpt.
  dGTP => dGMP. dGTP + H2O <=> dGMP + Diphosphate (R01855, EC 3.6.1.-). Catalysed by XTP/dITP diphosphohydrolase: rdgB (H7A72_10780).
  dGMP <=> Deoxyguanosine. dGMP + H2O <=> Deoxyguanosine + Orthophosphate (R01968, EC 3.1.3.5). Catalysed by 5'-nucleotidase: H7A72_02025.
  dGMP <=> dGDP. ATP + dGMP <=> ADP + dGDP (R02090, EC 2.7.4.8). Catalysed by guanylate kinase: gmk.
  N6-Succino-2-amino-2'-deoxyadenylate => dZMP. N6-Succino-2-amino-2'-deoxyadenylate <=> dZMP + Fumarate (R12851, EC 4.3.2.2). Catalysed by adenylosuccinate lyase: purB.
  dZMP => dZDP. dZMP + ATP <=> dZDP + ADP (R12852, EC 2.7.4.8). Catalysed by guanylate kinase: gmk.
  dZDP => dZTP. dZDP + ATP <=> dZTP + ADP (R12853, EC 2.7.4.6). Catalysed by nucleoside-diphosphate kinase: ndk.
  Deoxyguanosine <=> Guanine. Deoxyguanosine + Orthophosphate <=> Guanine + 2-Deoxy-D-ribose 1-phosphate (R01969, EC 2.4.2.1). Catalysed by purine-nucleoside phosphorylase: H7A72_11685.
  dGTP => Deoxyguanosine. dGTP + H2O <=> Deoxyguanosine + Triphosphate (R01856, EC 3.1.5.1). Catalysed by dGTPase: H7A72_09560.
  GTP => Guanosine 3'-diphosphate 5'-triphosphate. ATP + GTP <=> AMP + Guanosine 3'-diphosphate 5'-triphosphate (R00429, EC 2.7.6.5). Catalysed by GTP diphosphokinase / guanosine-3',5'-bis(diphosphate) 3'-diphosphatase: H7A72_07355; GTP pyrophosphokinase: H7A72_15710.
  Guanosine 3'-diphosphate 5'-triphosphate <=> Guanosine 3',5'-bis(diphosphate). Guanosine 3'-diphosphate 5'-triphosphate + H2O <=> Guanosine 3',5'-bis(diphosphate) + Orthophosphate (R03409, EC 3.6.1.11, 3.6.1.40). Catalysed by exopolyphosphatase / guanosine-5'-triphosphate,3'-diphosphate pyrophosphatase: H7A72_12605, H7A72_12945.
  Guanosine 3',5'-bis(diphosphate) <=> GDP. Guanosine 3',5'-bis(diphosphate) + H2O <=> GDP + Diphosphate (R00336, EC 3.1.7.2). Catalysed by GTP diphosphokinase / guanosine-3',5'-bis(diphosphate) 3'-diphosphatase: H7A72_07355.
  GTP => 3',5'-Cyclic GMP. GTP <=> 3',5'-Cyclic GMP + Diphosphate (R00434, EC 4.6.1.1). Catalysed by adenylate cyclase: H7A72_11545.
  IDP <=> ITP. ATP + IDP <=> ADP + ITP (R00722, EC 2.7.4.6). Catalysed by nucleoside-diphosphate kinase: ndk.
  ITP => IMP. ITP + H2O <=> IMP + Diphosphate (R00720, EC 3.6.1.66). Catalysed by XTP/dITP diphosphohydrolase: rdgB.
  alpha-D-Ribose 1-phosphate <=> D-Ribose 5-phosphate (R01057, EC 5.4.2.2). Catalysed by phosphoglucomutase: H7A72_14545.
  XTP => Xanthosine 5'-phosphate. XTP + H2O <=> Xanthosine 5'-phosphate + Diphosphate (R02720, EC 3.6.1.66). Catalysed by XTP/dITP diphosphohydrolase: rdgB.
  dIDP <=> dITP. ATP + dIDP <=> ADP + dITP (R03530, EC 2.7.4.6). Catalysed by nucleoside-diphosphate kinase: ndk.
  dITP => 2'-Deoxyinosine 5'-phosphate. dITP + H2O <=> 2'-Deoxyinosine 5'-phosphate + Diphosphate (R03531, EC 3.6.1.66). Catalysed by XTP/dITP diphosphohydrolase: rdgB.
  Sulfate => Adenylyl sulfate. ATP + Sulfate <=> Diphosphate + Adenylyl sulfate (R00529, EC 2.7.7.4). Catalysed by sulfate adenylyltransferase subunit 1: H7A72_03900; sulfate adenylyltransferase subunit 2: cysD (H7A72_03905).
  Adenylyl sulfate => P1,P4-Bis(5'-adenosyl)tetraphosphate. Adenylyl sulfate + ATP <=> Sulfate + P1,P4-Bis(5'-adenosyl)tetraphosphate (R01618, EC 2.7.7.53). Catalysed by ATP adenylyltransferase: H7A72_07270.

[Modules complete in this genome]
  De novo purine biosynthesis, PRPP + glutamine => IMP (M00048)
  Adenine ribonucleotide biosynthesis, IMP => ADP,ATP (M00049)
  Guanine ribonucleotide biosynthesis, IMP => GDP,GTP (M00050)
  PRPP biosynthesis, ribose-5P => PRPP (M00005)
